Organism: Achromobacter arsenitoxydans SY8. Proteins placed by automatic annotation (unreviewed entries).

Sub-pathway: UDP-N-acetyl-alpha-D-glucosamine from N-acetyl-alpha-D-glucosamine 1-phosphate
Step 1 of 1: UDP-N-acetylglucosamine diphosphorylase (EC 2.7.7.23); glucosamine-1-phosphate N-acetyltransferase (EC 2.3.1.157). Genes: glmU (KYC_22016, H0FC94)
  N-acetyl-alpha-D-glucosamine 1-phosphate + UTP + H(+) = UDP-N-acetyl-alpha-D-glucosamine + diphosphate [RHEA:13509]
  alpha-D-glucosamine 1-phosphate + acetyl-CoA = N-acetyl-alpha-D-glucosamine 1-phosphate + CoA + H(+) [RHEA:13725]

Pathway: UDP-N-acetyl-alpha-D-glucosamine biosynthesis (nucleotide-sugar biosynthesis) in Achromobacter arsenitoxydans SY8.
